Organism: Cyclobacterium marinum DSM 745. Proteins placed by automatic annotation (unreviewed entries).

Sub-pathway: 1-deoxy-D-xylulose 5-phosphate from D-glyceraldehyde 3-phosphate and pyruvate
Step 1 of 1: 1-deoxy-D-xylulose-5-phosphate synthase (EC 2.2.1.7). Genes: dxs (Cycma_1667, G0IUM9)
  D-glyceraldehyde 3-phosphate + pyruvate + H(+) = 1-deoxy-D-xylulose 5-phosphate + CO2 [RHEA:12605]

Pathway: 1-deoxy-D-xylulose 5-phosphate biosynthesis (metabolic intermediate biosynthesis) in Cyclobacterium marinum DSM 745.
